Urate degradation in Massilia timonae CCUG 45783

Class: Purine metabolism. Proteins placed by automatic annotation (unreviewed entries).

Other members. Genes: HMPREF9710_03422 (K9DS80)
